Lipoic acid metabolism - Ciona intestinalis (yellow sea squirt)
KEGG pathway cin00785
Organism: Ciona intestinalis (yellow sea squirt) (Eukaryotes > Animals > other Chordates > Tunicates)
Projected from a reference pathway through KEGG orthologs, so not all of it need apply to this organism.
Class: Metabolism > Metabolism of cofactors and vitamins

## Pyruvate oxidation, pyruvate => acetyl-CoA (module M00307, complete in this genome)
Step 1: Pyruvate + Thiamin diphosphate => 2-(alpha-Hydroxyethyl)thiamine diphosphate. Pyruvate + Thiamin diphosphate <=> 2-(alpha-Hydroxyethyl)thiamine diphosphate + CO2 (R00014, EC 1.2.4.1). Catalysed by pyruvate dehydrogenase E1 component subunit alpha: 100184477; pyruvate dehydrogenase E1 component subunit beta: 100181861.
Step 2: 2-(alpha-Hydroxyethyl)thiamine diphosphate + Enzyme N6-(lipoyl)lysine <=> [Dihydrolipoyllysine-residue acetyltransferase] S-acetyldihydrolipoyllysine + Thiamin diphosphate (R03270, EC 1.2.4.1). Catalysed by pyruvate dehydrogenase E1 component subunit alpha: 100184477; pyruvate dehydrogenase E1 component subunit beta: 100181861.
Step 3: [Dihydrolipoyllysine-residue acetyltransferase] S-acetyldihydrolipoyllysine => Acetyl-CoA + Enzyme N6-(dihydrolipoyl)lysine. Acetyl-CoA + Enzyme N6-(dihydrolipoyl)lysine <=> CoA + [Dihydrolipoyllysine-residue acetyltransferase] S-acetyldihydrolipoyllysine (R02569, EC 2.3.1.12). Catalysed by pyruvate dehydrogenase E2 component (dihydrolipoyllysine-residue acetyltransferase): 100176043.
- Alternative to steps 1-3: Pyruvate => Acetyl-CoA. Pyruvate + CoA + NAD+ <=> Acetyl-CoA + CO2 + NADH + H+ (R00209, EC 1.2.1.104). Catalysed by pyruvate dehydrogenase E1 component subunit alpha: 100184477; pyruvate dehydrogenase E1 component subunit beta: 100181861; dihydrolipoyl dehydrogenase: 100180742; pyruvate dehydrogenase E2 component (dihydrolipoyllysine-residue acetyltransferase): 100176043.
Step 4: Enzyme N6-(dihydrolipoyl)lysine <=> Enzyme N6-(lipoyl)lysine. Enzyme N6-(dihydrolipoyl)lysine + NAD+ <=> Enzyme N6-(lipoyl)lysine + NADH + H+ (R07618, EC 1.8.1.4). Catalysed by dihydrolipoyl dehydrogenase: 100180742.

## Glycine cleavage system (module M00621, complete in this genome)
Step 1: Glycine + Lipoylprotein <=> [Protein]-S8-aminomethyldihydrolipoyllysine + CO2 (R03425, EC 1.4.4.2). Catalysed by glycine cleavage system P protein (glycine dehydrogenase): 100176441.
Step 2: [Protein]-S8-aminomethyldihydrolipoyllysine + Tetrahydrofolate <=> Dihydrolipoylprotein + 5,10-Methylenetetrahydrofolate + Ammonia (R04125, EC 2.1.2.10). Catalysed by glycine cleavage system T protein (aminomethyltransferase): 100182526.
Step 3: Dihydrolipoylprotein <=> Lipoylprotein. Dihydrolipoylprotein + NAD+ <=> Lipoylprotein + NADH + H+ (R03815, EC 1.8.1.4). Catalysed by dihydrolipoyl dehydrogenase: 100180742.
Step 4: From the substrate of step 2: Glycine + Tetrahydrofolate => Ammonia + 5,10-Methylenetetrahydrofolate. Glycine + Tetrahydrofolate + NAD+ <=> 5,10-Methylenetetrahydrofolate + Ammonia + CO2 + NADH + H+ (R01221, EC 1.4.1.27). Catalysed by glycine cleavage system P protein (glycine dehydrogenase): 100176441; dihydrolipoyl dehydrogenase: 100180742; glycine cleavage system T protein (aminomethyltransferase): 100182526; glycine cleavage system H protein: 100184495.

## Lipoic acid biosynthesis, animals and bacteria, octanoyl-ACP => dihydrolipoyl-H => dihydrolipoyl-E2 (module M00883, complete in this genome)
Step 1: Octanoyl-[acp] => [Glycine cleavage system H]-N6-octanoyl-L-lysine. Octanoyl-[acp] + Glycine cleavage system H <=> [Glycine cleavage system H]-N6-octanoyl-L-lysine + Acyl-carrier protein (R12428, EC 2.3.1.181). Catalysed by lipoyl(octanoyl) transferase 2: 100177717.
Step 2: [Glycine cleavage system H]-N6-octanoyl-L-lysine => Dihydrolipoylprotein. [Glycine cleavage system H]-N6-octanoyl-L-lysine + [Fe-S] cluster scaffold protein carrying a [4Fe-4S]2+ cluster + 2 S-Adenosyl-L-methionine + 2 Reduced [2Fe-2S] ferredoxin + 8 H+ <=> Dihydrolipoylprotein + [Fe-S] cluster scaffold protein + 2 Hydrogen sulfide + 4 Fe2+ + 2 L-Methionine + 2 5'-Deoxyadenosine + 2 Oxidized [2Fe-2S] ferredoxin (R12424, EC 2.8.1.8). Catalysed by lipoyl synthase: 100183489.
Step 3: Dihydrolipoylprotein => Enzyme N6-(dihydrolipoyl)lysine. Dihydrolipoylprotein + Lipoyl-carrier protein E2 <=> Glycine cleavage system H + Enzyme N6-(dihydrolipoyl)lysine (R12432, EC 2.3.1.204). Catalysed by lipoyltransferase 1: 100184117.

## Lipoic acid biosynthesis, plants and bacteria, octanoyl-ACP => dihydrolipoyl-E2/H (module M00881, partly present)
Step 1: Octanoyl-[acp] => [Lipoyl-carrier protein E2]-N6-octanoyl-L-lysine. Octanoyl-[acp] + Lipoyl-carrier protein E2 <=> [Lipoyl-carrier protein E2]-N6-octanoyl-L-lysine + Acyl-carrier protein (R12427, EC 2.3.1.181). Catalysed by lipoyltransferase 1: 100184117.
Step 2: [Lipoyl-carrier protein E2]-N6-octanoyl-L-lysine => Enzyme N6-(dihydrolipoyl)lysine. [Lipoyl-carrier protein E2]-N6-octanoyl-L-lysine + [Fe-S] cluster scaffold protein carrying a [4Fe-4S]2+ cluster + 2 S-Adenosyl-L-methionine + 2 Reduced [2Fe-2S] ferredoxin + 8 H+ <=> Enzyme N6-(dihydrolipoyl)lysine + [Fe-S] cluster scaffold protein + 2 Hydrogen sulfide + 4 Fe2+ + 2 L-Methionine + 2 5'-Deoxyadenosine + 2 Oxidized [2Fe-2S] ferredoxin (R12423, EC 2.8.1.8). Catalysed by lipoyl synthase: 100183489.
Step 3: From the substrate of step 1: Octanoyl-[acp] => [Glycine cleavage system H]-N6-octanoyl-L-lysine. Reaction R12428 (100177717), as in step 1 of module M00883.
Step 4: [Glycine cleavage system H]-N6-octanoyl-L-lysine => Dihydrolipoylprotein. Reaction R12424 (100183489), as in step 2 of module M00883.

## Further reactions
- Links Enzyme N6-(dihydrolipoyl)lysine + 2-Methylpropanoyl-CoA and [Dihydrolipoyllysine-residue (2-methylpropanoyl)transferase] S-(2-methylpropanoyl)dihydrolipoyllysine. 2-Methylpropanoyl-CoA + Enzyme N6-(dihydrolipoyl)lysine <=> CoA + [Dihydrolipoyllysine-residue (2-methylpropanoyl)transferase] S-(2-methylpropanoyl)dihydrolipoyllysine (R02662, EC 2.3.1.168). Catalysed by 2-oxoisovalerate dehydrogenase E2 component (dihydrolipoyl transacylase): 100177209.
- Links Enzyme N6-(dihydrolipoyl)lysine + (S)-2-Methylbutanoyl-CoA and [Dihydrolipoyllysine-residue (2-methylpropanoyl)transferase] S-(2-methylbutanoyl)dihydrolipoyllysine. (S)-2-Methylbutanoyl-CoA + Enzyme N6-(dihydrolipoyl)lysine <=> CoA + [Dihydrolipoyllysine-residue (2-methylpropanoyl)transferase] S-(2-methylbutanoyl)dihydrolipoyllysine (R03174, EC 2.3.1.168). Catalysed by 2-oxoisovalerate dehydrogenase E2 component (dihydrolipoyl transacylase): 100177209.
- Links Enzyme N6-(dihydrolipoyl)lysine + 3-Methylbutanoyl-CoA and [Dihydrolipoyllysine-residue (2-methylpropanoyl)transferase] S-(3-methylbutanoyl)dihydrolipoyllysine. 3-Methylbutanoyl-CoA + Enzyme N6-(dihydrolipoyl)lysine <=> CoA + [Dihydrolipoyllysine-residue (2-methylpropanoyl)transferase] S-(3-methylbutanoyl)dihydrolipoyllysine (R04097, EC 2.3.1.168). Catalysed by 2-oxoisovalerate dehydrogenase E2 component (dihydrolipoyl transacylase): 100177209.
- 2-Oxoglutarate + Thiamin diphosphate => 3-Carboxy-1-hydroxypropyl-ThPP. 2-Oxoglutarate + Thiamin diphosphate <=> 3-Carboxy-1-hydroxypropyl-ThPP + CO2 (R00621, EC 1.2.4.2). Catalysed by 2-oxoglutarate dehydrogenase E1 component: 100177680.
- 3-Carboxy-1-hydroxypropyl-ThPP + Enzyme N6-(lipoyl)lysine <=> [Dihydrolipoyllysine-residue succinyltransferase] S-succinyldihydrolipoyllysine + Thiamin diphosphate (R03316, EC 1.2.4.2). Catalysed by 2-oxoglutarate dehydrogenase E1 component: 100177680.
- Links Thiamin diphosphate + 3-Methyl-2-oxobutanoic acid and 2-Methyl-1-hydroxypropyl-ThPP. 3-Methyl-2-oxobutanoic acid + Thiamin diphosphate <=> 2-Methyl-1-hydroxypropyl-ThPP + CO2 (R07599, EC 1.2.4.4). Catalysed by 2-oxoisovalerate dehydrogenase E1 component subunit alpha: 100184456; 2-oxoisovalerate dehydrogenase E1 component subunit beta: 100179963.
- Links 2-Methyl-1-hydroxypropyl-ThPP + Enzyme N6-(lipoyl)lysine and Thiamin diphosphate + [Dihydrolipoyllysine-residue (2-methylpropanoyl)transferase] S-(2-methylpropanoyl)dihydrolipoyllysine. 2-Methyl-1-hydroxypropyl-ThPP + Enzyme N6-(lipoyl)lysine <=> [Dihydrolipoyllysine-residue (2-methylpropanoyl)transferase] S-(2-methylpropanoyl)dihydrolipoyllysine + Thiamin diphosphate (R07600, EC 1.2.4.4). Catalysed by 2-oxoisovalerate dehydrogenase E1 component subunit alpha: 100184456; 2-oxoisovalerate dehydrogenase E1 component subunit beta: 100179963.
- Links Thiamin diphosphate + 4-Methyl-2-oxopentanoate and 3-Methyl-1-hydroxybutyl-ThPP. 4-Methyl-2-oxopentanoate + Thiamin diphosphate <=> 3-Methyl-1-hydroxybutyl-ThPP + CO2 (R07601, EC 1.2.4.4). Catalysed by 2-oxoisovalerate dehydrogenase E1 component subunit alpha: 100184456; 2-oxoisovalerate dehydrogenase E1 component subunit beta: 100179963.
- Links 3-Methyl-1-hydroxybutyl-ThPP + Enzyme N6-(lipoyl)lysine and Thiamin diphosphate + [Dihydrolipoyllysine-residue (2-methylpropanoyl)transferase] S-(3-methylbutanoyl)dihydrolipoyllysine. 3-Methyl-1-hydroxybutyl-ThPP + Enzyme N6-(lipoyl)lysine <=> [Dihydrolipoyllysine-residue (2-methylpropanoyl)transferase] S-(3-methylbutanoyl)dihydrolipoyllysine + Thiamin diphosphate (R07602, EC 1.2.4.4). Catalysed by 2-oxoisovalerate dehydrogenase E1 component subunit alpha: 100184456; 2-oxoisovalerate dehydrogenase E1 component subunit beta: 100179963.
- Links Thiamin diphosphate + (S)-3-Methyl-2-oxopentanoic acid and 2-Methyl-1-hydroxybutyl-ThPP. (S)-3-Methyl-2-oxopentanoic acid + Thiamin diphosphate <=> 2-Methyl-1-hydroxybutyl-ThPP + CO2 (R07603, EC 1.2.4.4). Catalysed by 2-oxoisovalerate dehydrogenase E1 component subunit alpha: 100184456; 2-oxoisovalerate dehydrogenase E1 component subunit beta: 100179963.
- Links 2-Methyl-1-hydroxybutyl-ThPP + Enzyme N6-(lipoyl)lysine and Thiamin diphosphate + [Dihydrolipoyllysine-residue (2-methylpropanoyl)transferase] S-(2-methylbutanoyl)dihydrolipoyllysine. 2-Methyl-1-hydroxybutyl-ThPP + Enzyme N6-(lipoyl)lysine <=> [Dihydrolipoyllysine-residue (2-methylpropanoyl)transferase] S-(2-methylbutanoyl)dihydrolipoyllysine + Thiamin diphosphate (R07604, EC 1.2.4.4). Catalysed by 2-oxoisovalerate dehydrogenase E1 component subunit alpha: 100184456; 2-oxoisovalerate dehydrogenase E1 component subunit beta: 100179963.
- Thiamin diphosphate + 2-Oxoadipate => 4-Carboxy-1-hydroxybutyryl-ThPP. 2-Oxoadipate + Thiamin diphosphate <=> 4-Carboxy-1-hydroxybutyryl-ThPP + CO2 (R13166, EC 1.2.4.-). Catalysed by 2-oxoadipate dehydrogenase E1 component: 100179490.
- 4-Carboxy-1-hydroxybutyryl-ThPP + Enzyme N6-(lipoyl)lysine <=> [Dihydrolipoyllysine-residue succinyltransferase] S-glutaryldihydrolipoyllysine + Thiamin diphosphate (R13167, EC 1.2.4.-). Catalysed by 2-oxoadipate dehydrogenase E1 component: 100179490.
- [Dihydrolipoyllysine-residue succinyltransferase] S-glutaryldihydrolipoyllysine => Enzyme N6-(dihydrolipoyl)lysine + Glutaryl-CoA. Glutaryl-CoA + Enzyme N6-(dihydrolipoyl)lysine <=> CoA + [Dihydrolipoyllysine-residue succinyltransferase] S-glutaryldihydrolipoyllysine (R02571, EC 2.3.1.61). Catalysed by 2-oxoglutarate dehydrogenase E2 component (dihydrolipoamide succinyltransferase): 100175390.
- [Dihydrolipoyllysine-residue succinyltransferase] S-succinyldihydrolipoyllysine => Succinyl-CoA + Enzyme N6-(dihydrolipoyl)lysine. Succinyl-CoA + Enzyme N6-(dihydrolipoyl)lysine <=> CoA + [Dihydrolipoyllysine-residue succinyltransferase] S-succinyldihydrolipoyllysine (R02570, EC 2.3.1.61). Catalysed by 2-oxoglutarate dehydrogenase E2 component (dihydrolipoamide succinyltransferase): 100175390.
- Lipoyl-AMP => Enzyme N6-(lipoyl)lysine. Lipoyl-AMP + Lipoyl-carrier protein E2 <=> Enzyme N6-(lipoyl)lysine + AMP (R12450). Catalysed by lipoyltransferase 1: 100184117.

## Modules complete in this genome
- Glycine cleavage system (M00621)
- Pyruvate oxidation, pyruvate => acetyl-CoA (M00307)
- Lipoic acid biosynthesis, eukaryotes, octanoyl-ACP => dihydrolipoyl-H (M00882)
- Lipoic acid biosynthesis, animals and bacteria, octanoyl-ACP => dihydrolipoyl-H => dihydrolipoyl-E2 (M00883)
